Quinolate metabolism in Columba livia

Class: Secondary metabolite metabolism. Proteins placed by automatic annotation (unreviewed entries).

Member: aminocarboxymuconate-semialdehyde decarboxylase (EC 4.1.1.45). Genes: ACMSD (A306_00006691, A0A2I0MG88)
  (2Z,4Z)-2-amino-3-carboxymuconate 6-semialdehyde + H(+) = 2-aminomuconate 6-semialdehyde + CO2 [RHEA:16557]
